Glutathione metabolism in Promerops cafer

Class: Sulfur metabolism. Proteins placed by automatic annotation (unreviewed entries).

Member: gamma-glutamyltransferase (EC 2.3.2.2); glutathione gamma-glutamate hydrolase (EC 3.4.19.13). Genes: Ggt1 (PROCAF_R05412, A0A7K6X7Z4)
  an N-terminal (5-L-glutamyl)-[peptide] + an alpha-amino acid = 5-L-glutamyl amino acid + an N-terminal L-alpha-aminoacyl-[peptide] [RHEA:23904]
  glutathione + H2O = L-cysteinylglycine + L-glutamate [RHEA:28807]
  an S-substituted glutathione + H2O = an S-substituted L-cysteinylglycine + L-glutamate [RHEA:59468]
Member: glutathione gamma-glutamate hydrolase (EC 3.4.19.13); gamma-glutamyltransferase (EC 2.3.2.2). Genes: Ggt5 (PROCAF_R10616, A0A7K6X8D2)
  glutathione + H2O = L-cysteinylglycine + L-glutamate [RHEA:28807]
  an S-substituted glutathione + H2O = an S-substituted L-cysteinylglycine + L-glutamate [RHEA:59468]
  an N-terminal (5-L-glutamyl)-[peptide] + an alpha-amino acid = 5-L-glutamyl amino acid + an N-terminal L-alpha-aminoacyl-[peptide] [RHEA:23904]
